Homologous recombination - Sedimentisphaera cyanobacteriorum L21-RPul-D3
KEGG pathway pbu03440
Organism: Sedimentisphaera cyanobacteriorum L21-RPul-D3 (Prokaryotes > Bacteria > Planctomycetota > Sedimentisphaera)
Derived from the reference map by orthology, which does not show that the pathway is active here.
Class: Genetic Information Processing > Replication and repair

Homologous recombination (HR) is essential for the accurate repair of DNA double-strand breaks (DSBs), potentially lethal lesions. HR takes place in the late S-G2 phase of the cell cycle and involves the generation of a single-stranded region of DNA, followed by strand invasion, formation of a Holliday junction, DNA synthesis using the intact strand as a template, branch migration and resolution. It is investigated that RecA/Rad51 family proteins play a central role. The breast cancer susceptibility protein Brca2 and the RecQ helicase BLM (Bloom syndrome mutated) are tumor suppressors that maintain genome integrity, at least in part, through HR.

## Genes
- recJ (L21SP3_00767): Single-stranded-DNA-specific exonuclease RecJ [K07462; EC 3.1.-.-]
- ssb (L21SP3_00416): Helix-destabilizing protein [K03111]
- recO (L21SP3_02052): Recombination protein O [K03584]
- recR (L21SP3_02294): Recombination protein RecR [K06187]
- recA (L21SP3_01412): Recombinase A [K03553]
- polA (L21SP3_01278): DNA polymerase I [K02335; EC 2.7.7.7]
- ruvA (L21SP3_01945): Holliday junction ATP-dependent DNA helicase RuvA [K03550]
- ruvB (L21SP3_00940): Holliday junction ATP-dependent DNA helicase RuvB [K03551; EC 5.6.2.4]
- ruvC (L21SP3_00372): Crossover junction endodeoxyribonuclease RuvC [K01159; EC 3.1.21.10]
- recG (L21SP3_01546): ATP-dependent DNA helicase RecG [K03655; EC 5.6.2.4]
- L21SP3_01791: Divergent AAA domain protein [K03655; EC 5.6.2.4]
- L21SP3_01798: Divergent AAA domain protein [K03655; EC 5.6.2.4]
- dnaE (L21SP3_01899): DNA polymerase III subunit alpha [K02337; EC 2.7.7.7]
- dnaN (L21SP3_01548): DNA polymerase III subunit beta [K02338; EC 2.7.7.7]
- dnaX_2 (L21SP3_02295): DNA polymerase III subunit gamma/tau [K02343; EC 2.7.7.7]
- L21SP3_00855: DNA polymerase III subunit delta [K02340; EC 2.7.7.7]
- dnaX_1 (L21SP3_00273): DNA polymerase III subunit gamma/tau [K02341; EC 2.7.7.7]
- polC_1 (L21SP3_00287): DNA polymerase III PolC-type [K02342; EC 2.7.7.7]
- polC_2 (L21SP3_01682): DNA polymerase III PolC-type [K02342; EC 2.7.7.7]
- priA (L21SP3_02203): Primosomal protein N' [K04066; EC 5.6.2.4]
